A KEGG organism pathway
Organism: Neisseria lisongii (Prokaryotes > Bacteria > Betaproteobacteria > Neisseria)
Projected from a reference pathway through KEGG orthologs, so not all of it need apply to this organism.

Genes
- PJU73_05965: exonuclease domain-containing protein [K02342; EC 2.7.7.7]
- dnaQ (PJU73_03640): DNA polymerase III subunit epsilon [K02342; EC 2.7.7.7]
- dnaE (PJU73_00455): DNA polymerase III subunit alpha [K02337; EC 2.7.7.7]
- dnaX (PJU73_04660): DNA polymerase III subunit gamma/tau [K02343; EC 2.7.7.7]
- PJU73_02800: DNA polymerase III subunit delta' [K02341; EC 2.7.7.7]
- holA (PJU73_05740): DNA polymerase III subunit delta [K02340; EC 2.7.7.7]
- PJU73_05055: DNA polymerase III subunit chi [K02339; EC 2.7.7.7]
- dnaN (PJU73_00010): DNA polymerase III subunit beta [K02338; EC 2.7.7.7]
- dnaB (PJU73_04215): replicative DNA helicase [K02314; EC 5.6.2.3]
- dnaG (PJU73_05615): DNA primase [K02316; EC 2.7.7.101]
- PJU73_04775: single-stranded DNA-binding protein [K03111]
- rnhA (PJU73_05405): ribonuclease HI [K03469; EC 3.1.26.4]
- rnhB (PJU73_07490): ribonuclease HII [K03470; EC 3.1.26.4]
- polA (PJU73_07435): DNA polymerase I [K02335; EC 2.7.7.7]
- ligA (PJU73_02090): NAD-dependent DNA ligase LigA [K01972; EC 6.5.1.2]

Name of this pathway: DNA replication - Neisseria lisongii
KEGG pathway nls03030
Class: Genetic Information Processing > Replication and repair

A complex network of interacting proteins and enzymes is required for DNA replication. Generally, DNA replication follows a multistep enzymatic pathway. At the DNA replication fork, a DNA helicase (DnaB or MCM complex) precedes the DNA synthetic machinery and unwinds the duplex parental DNA in cooperation with the SSB or RPA. On the leading strand, replication occurs continuously in a 5 to 3 direction, whereas on the lagging strand, DNA replication occurs discontinuously by synthesis and joining of short Okazaki fragments. In prokaryotes, the leading strand replication apparatus consists of a DNA polymerase (pol III core), a sliding clamp (beta), and a clamp loader (gamma delta complex). The DNA primase (DnaG) is needed to form RNA primers. Normally, during replication of the lagging-strand DNA template, an RNA primer is removed either by an RNase H or by the 5 to 3 exonuclease activity of DNA pol I, and the DNA ligase joins the Okazaki fragments. In eukaryotes, three DNA polymerases (alpha, delta, and epsilon) have been identified. DNA primase forms a permanent complex with DNA polymerase alpha. PCNA and RFC function as a clamp and a clamp loader. FEN 1 and RNase H1 remove the RNA from the Okazaki fragments and DNA ligase I joins the DNA.
